RNA biosynthesis > organelle machinery > RNA polymerase activities > plastid-encoded RNA polymerase (PEP) complex > regulatory co-factor components > component TAC17
Malus domestica, MapMan bin assignment (PLAZA 5.0)

Identifier: 15.6.1.2.3.7
Parent bin: RNA biosynthesis > organelle machinery > RNA polymerase activities > plastid-encoded RNA polymerase (PEP) complex > regulatory co-factor components

Genes assigned to this bin (1):
- MD17G1216800
